Organism: Schrenkiella parvula
Source: MapMan bin assignment (PLAZA 5.0)

Component (2):
Sp5g07430, Sp5g07420

Component (4):
Sp5g29370, Sp6g28510, Sp1g16590, Sp3g01250

Catalytic component (5):
Sp1g09070, Sp1g21660, Sp2g04740, Sp4g24630, Sp5g04370

Scaffolding component (3):
Sp1g11830, Sp2g15040, Sp1g22720

Regulatory component TON2/FASS (1):
Sp6g25750

MapMan bin: Cell cycle organisation > cytokinesis > preprophase microtubule organization > TON1-TRM-PP2A (TTP) preprophase band formation complex
Identifier: 13.4.1.2
Parent bin: Cell cycle organisation > cytokinesis > preprophase microtubule organization
Child terms with annotated genes: Cell cycle organisation > cytokinesis > preprophase microtubule organization > TON1-TRM-PP2A (TTP) preprophase band formation complex > component TON1 (2); Cell cycle organisation > cytokinesis > preprophase microtubule organization > TON1-TRM-PP2A (TTP) preprophase band formation complex > component TRM (4); Cell cycle organisation > cytokinesis > preprophase microtubule organization > TON1-TRM-PP2A (TTP) preprophase band formation complex > catalytic component PP2A-phosphatase (5); Cell cycle organisation > cytokinesis > preprophase microtubule organization > TON1-TRM-PP2A (TTP) preprophase band formation complex > scaffolding component PP2A-phosphatase (3); Cell cycle organisation > cytokinesis > preprophase microtubule organization > TON1-TRM-PP2A (TTP) preprophase band formation complex > PP2A-phosphatase regulatory component TON2/FASS (1)
